N-acetylmuramate degradation in Staphylococcus shinii

Class: Amino-sugar metabolism. Proteins placed by automatic annotation (unreviewed entries).

Member: N-acetylmuramic acid 6-phosphate etherase (EC 4.2.1.126). Genes: murQ (BU112_00660, A0A418IJB4)
  N-acetyl-D-muramate 6-phosphate + H2O = N-acetyl-D-glucosamine 6-phosphate + (R)-lactate [RHEA:26410]
